Organism: Aquipluma nitroreducens. Proteins placed by automatic annotation (unreviewed entries).

Sub-pathway: FMN from riboflavin (ATP route)
Step 1 of 1: riboflavin kinase (EC 2.7.1.26); FAD synthase (EC 2.7.7.2). Genes: AQPE_2884 (A0A5K7SB59)
  riboflavin + ATP = FMN + ADP + H(+) [RHEA:14357]
  FMN + ATP + H(+) = FAD + diphosphate [RHEA:17237]

Pathway: FMN biosynthesis (cofactor biosynthesis) in Aquipluma nitroreducens.
